# Cell cycle organisation > cell cycle control > cyclin-dependent regulation > cyclin-dependent protein kinase complex > catalytic component CDKD

Organism: Arabidopsis thaliana
Source: MapMan bin assignment (PLAZA 5.0)

Genes assigned to this bin (3):
- CDKD1;1 (cyclin-dependent kinase D1;1)
- CDKD1;3 (cyclin-dependent kinase D1;3)
- CAK4 (CDK-activating kinase 4)

Identifier: 13.1.1.2.4
Parent bin: Cell cycle organisation > cell cycle control > cyclin-dependent regulation > cyclin-dependent protein kinase complex
